EMBL GEMs Polycyclovorans algicola TG408: PHAs Metabolism
Organism: Polycyclovorans algicola TG408
10 reactions and 1 gene.
The model file names no subsystems; reactions are grouped by the subsystem or pathway that their identifiers have in BiGG, VMH, KEGG or MetaCyc, so a group may be only a fragment of its pathway.

reaction | equation | compartment | EC | gene rule | PMID
3 Hydroxyacyl ACPCoA Transacylase | (R)-3-Hydroxydecanoyl-[acyl-carrier protein] + Coenzyme A <=> Acyl carrier protein + (R)-Hydroxydecanoyl-CoA | cytosol | - | - | -
3 Hydroxyacyl ACPCoA Transacylase | (R)-3-Hydroxydodecanoyl-[acyl-carrier protein] + Coenzyme A <=> Acyl carrier protein + (R)-3-Hydroxydodecanoyl-CoA | cytosol | - | - | -
3 Hydroxyacyl ACPCoA Transacylase | (R)-3-Hydroxytetradecanoyl-[acyl-carrier protein] + Coenzyme A <=> Acyl carrier protein + (R)-3-hydroxytetradecanoyl-coa | cytosol | - | - | -
3 Hydroxyacyl ACPCoA Transacylase | (R)-3-Hydroxyhexanoyl-[acyl-carrier protein] + Coenzyme A <=> Acyl carrier protein + (R)-Hydroxyhexanoyl-CoA | cytosol | - | - | -
3 Hydroxyacyl ACPCoA Transacylase | (R)-3-Hydroxyoctanoyl-[acyl-carrier protein] + Coenzyme A <=> Acyl carrier protein + (R)-Hydroxyoctanoyl-CoA | cytosol | - | - | -
3R  3 Hydroxyacyl CoANADP oxidoreductase | 3-Oxooctanoyl-CoA + H+ + Nicotinamide adenine dinucleotide phosphate - reduced <=> Nicotinamide adenine dinucleotide phosphate + (R)-Hydroxyoctanoyl-CoA | cytosol | 1.1.1.36 | WP_029890311.1 | -
3R  3 Hydroxyacyl CoANADP oxidoreductase | 3-Oxohexanoyl-CoA + H+ + Nicotinamide adenine dinucleotide phosphate - reduced <=> Nicotinamide adenine dinucleotide phosphate + (R)-Hydroxyhexanoyl-CoA | cytosol | 1.1.1.36 | WP_029890311.1 | -
3R  3 Hydroxyacyl CoANADP oxidoreductase | 3-Oxotetradecanoyl-CoA + H+ + Nicotinamide adenine dinucleotide phosphate - reduced <=> Nicotinamide adenine dinucleotide phosphate + (R)-3-hydroxytetradecanoyl-coa | cytosol | 1.1.1.36 | WP_029890311.1 | -
R  Hydroxyacyl CoANADP oxidoreductase | 3-Oxododecanoyl-CoA + H+ + Nicotinamide adenine dinucleotide phosphate - reduced <=> Nicotinamide adenine dinucleotide phosphate + (R)-3-Hydroxydodecanoyl-CoA | cytosol | - | WP_029890311.1 | -
3R  3 Hydroxyacyl CoANADP oxidoreductase | 3-Oxodecanoyl-CoA + H+ + Nicotinamide adenine dinucleotide phosphate - reduced <=> Nicotinamide adenine dinucleotide phosphate + (R)-Hydroxydecanoyl-CoA | cytosol | 1.1.1.36 | WP_029890311.1 | -